Glycine biosynthesis in Parapedobacter luteus

Class: Amino-acid biosynthesis. Proteins placed by automatic annotation (unreviewed entries).

Sub-pathway: glycine from L-serine
Step 1 of 1: glycine hydroxymethyltransferase (EC 2.1.2.1). Genes: glyA (SAMN05660226_00306, A0A1T4ZYL7)
  (6R)-5,10-methylene-5,6,7,8-tetrahydrofolate + glycine + H2O = (6S)-5,6,7,8-tetrahydrofolate + L-serine [RHEA:15481]
